Organism: Avicennia marina
Source: MapMan bin assignment (PLAZA 5.0)

Cation antiporter (8):
MSTRG.19011, MSTRG.15026, MSTRG.5577, MSTRG.4533, MSTRG.10220, MSTRG.6730, MSTRG.10899, MSTRG.26809

Cation:calcium cation exchanger (4):
MSTRG.19736, MSTRG.10504, MSTRG.5109, MSTRG.10941

Cation exchanger (10):
MSTRG.22015 MSTRG.6809 MSTRG.15832 MSTRG.14948 MSTRG.7385 MSTRG.13212 MSTRG.14214 MSTRG.7384 MSTRG.14947 MSTRG.22014

MapMan bin: Solute transport > carrier-mediated transport > CDF superfamily > CaCA family
Identifier: 24.2.9.1
Parent bin: Solute transport > carrier-mediated transport > CDF superfamily
Child terms with annotated genes: Solute transport > carrier-mediated transport > CDF superfamily > CaCA family > cation antiporter (CAX) (8); Solute transport > carrier-mediated transport > CDF superfamily > CaCA family > cation:calcium cation exchanger (CCX) (4); Solute transport > carrier-mediated transport > CDF superfamily > CaCA family > cation exchanger (NCL/EF-CAX) (10)
